Isopentenyl diphosphate biosynthesis via DXP pathway in Amycolatopsis camponoti

Class: Isoprenoid biosynthesis. Proteins placed by automatic annotation (unreviewed entries).

Sub-pathway: isopentenyl diphosphate from 1-deoxy-D-xylulose 5-phosphate
Step 1 of 6: 1-deoxy-D-xylulose-5-phosphate reductoisomerase (EC 1.1.1.267). Genes: dxr (AA23TX_05269, A0A6I8LUX6)
  2-C-methyl-D-erythritol 4-phosphate + NADP(+) = 1-deoxy-D-xylulose 5-phosphate + NADPH + H(+) [RHEA:13717]
Step 3 of 6: 4-(cytidine 5'-diphospho)-2-C-methyl-D-erythritol kinase (EC 2.7.1.148). Genes: ispE (AA23TX_00411, A0A6I8LEX8)
  4-CDP-2-C-methyl-D-erythritol + ATP = 4-CDP-2-C-methyl-D-erythritol 2-phosphate + ADP + H(+) [RHEA:18437]
Step 4 of 6: 2-C-methyl-D-erythritol 2,4-cyclodiphosphate synthase (EC 4.6.1.12). Genes: ispF (AA23TX_07699, A0A6I8M276)
  4-CDP-2-C-methyl-D-erythritol 2-phosphate = 2-C-methyl-D-erythritol 2,4-cyclic diphosphate + CMP [RHEA:23864]
Step 5 of 6: (E)-4-hydroxy-3-methylbut-2-enyl-diphosphate synthase (flavodoxin) (EC 1.17.7.3). Genes: ispG (AA23TX_05271, A0A6I8LT10)
  (2E)-4-hydroxy-3-methylbut-2-enyl diphosphate + oxidized [flavodoxin] + H2O + 2 H(+) = 2-C-methyl-D-erythritol 2,4-cyclic diphosphate + reduced [flavodoxin] [RHEA:43604]
Step 6 of 6: 4-hydroxy-3-methylbut-2-enyl diphosphate reductase (EC 1.17.7.4). Genes: ispH (AA23TX_00608, A0A6I8LHS3)
  isopentenyl diphosphate + 2 oxidized [2Fe-2S]-[ferredoxin] + H2O = (2E)-4-hydroxy-3-methylbut-2-enyl diphosphate + 2 reduced [2Fe-2S]-[ferredoxin] + 2 H(+) [RHEA:24488]
  dimethylallyl diphosphate + 2 oxidized [2Fe-2S]-[ferredoxin] + H2O = (2E)-4-hydroxy-3-methylbut-2-enyl diphosphate + 2 reduced [2Fe-2S]-[ferredoxin] + 2 H(+) [RHEA:24825]
